# Arginine and proline metabolism - Enterobacter pseudoroggenkampii
KEGG pathway epu00330
Organism: Enterobacter pseudoroggenkampii (Prokaryotes > Bacteria > Enterobacteria > Enterobacter)
Derived from the reference map by orthology, which does not show that the pathway is active here.
Class: Metabolism > Amino acid metabolism

GABA biosynthesis, prokaryotes, putrescine => GABA (module M00136, complete in this genome):
(1) Putrescine => gamma-L-Glutamylputrescine. ATP + L-Glutamate + Putrescine <=> ADP + Orthophosphate + gamma-L-Glutamylputrescine (R07414, EC 6.3.1.11). Catalysed by gamma-glutamylputrescine synthase: QVH39_10225, QVH39_15665.
(2) gamma-L-Glutamylputrescine => gamma-Glutamyl-gamma-aminobutyraldehyde. gamma-L-Glutamylputrescine + H2O + Oxygen <=> gamma-Glutamyl-gamma-aminobutyraldehyde + Ammonia + Hydrogen peroxide (R07415, EC 1.4.3.-). Catalysed by gamma-glutamylputrescine oxidase: QVH39_10205.
(3) gamma-Glutamyl-gamma-aminobutyraldehyde => 4-(L-gamma-Glutamylamino)butanoate. gamma-Glutamyl-gamma-aminobutyraldehyde + NAD+ + H2O <=> 4-(L-gamma-Glutamylamino)butanoate + NADH + H+ (R07417, EC 1.2.1.99). Catalysed by 4-(gamma-glutamylamino)butanal dehydrogenase: puuC (QVH39_10210). Alternatively: gamma-Glutamyl-gamma-aminobutyraldehyde + NADP+ + H2O <=> 4-(L-gamma-Glutamylamino)butanoate + NADPH + H+ (R07418, EC 1.2.1.99). Catalysed by 4-(gamma-glutamylamino)butanal dehydrogenase: puuC.
(4) 4-(L-gamma-Glutamylamino)butanoate => 4-Aminobutanoate. 4-(L-gamma-Glutamylamino)butanoate + H2O <=> 4-Aminobutanoate + L-Glutamate (R07419, EC 3.5.1.94). Catalysed by gamma-glutamyl-gamma-aminobutyrate hydrolase: puuD (QVH39_10220).

Arginine succinyltransferase pathway, arginine => glutamate (module M00879, complete in this genome):
(1) L-Arginine => N2-Succinyl-L-arginine. Succinyl-CoA + L-Arginine <=> CoA + N2-Succinyl-L-arginine (R00832, EC 2.3.1.109). Catalysed by arginine N-succinyltransferase: astA (QVH39_09180).
(2) N2-Succinyl-L-arginine => N2-Succinyl-L-ornithine. N2-Succinyl-L-arginine + 2 H2O <=> N2-Succinyl-L-ornithine + CO2 + 2 Ammonia (R04189, EC 3.5.3.23). Catalysed by succinylarginine dihydrolase: astB (QVH39_09190).
(3) N2-Succinyl-L-ornithine => N-Succinyl-L-glutamate 5-semialdehyde. N2-Succinyl-L-ornithine + 2-Oxoglutarate <=> N-Succinyl-L-glutamate 5-semialdehyde + L-Glutamate (R04217, EC 2.6.1.81). Catalysed by succinylornithine aminotransferase: QVH39_09175.
(4) N-Succinyl-L-glutamate 5-semialdehyde => N-Succinyl-L-glutamate. N-Succinyl-L-glutamate 5-semialdehyde + NAD+ + H2O <=> N-Succinyl-L-glutamate + NADH + H+ (R05049, EC 1.2.1.71). Catalysed by succinylglutamic semialdehyde dehydrogenase: astD (QVH39_09185).
(5) N-Succinyl-L-glutamate => L-Glutamate. N-Succinyl-L-glutamate + H2O <=> L-Glutamate + Succinate (R00411, EC 3.5.1.96). Catalysed by succinylglutamate desuccinylase: astE (QVH39_09195).

Polyamine biosynthesis, arginine => agmatine => putrescine => spermidine (module M00133, complete in this genome):
(1) L-Arginine => Agmatine. L-Arginine <=> Agmatine + CO2 (R00566, EC 4.1.1.19). Catalysed by arginine decarboxylase: speA (QVH39_19230).
(2) Agmatine => Putrescine. Agmatine + H2O <=> Putrescine + Urea (R01157, EC 3.5.3.11). Catalysed by agmatinase: speB (QVH39_19225).
(3) New starting compound: S-Adenosyl-L-methionine => S-Adenosylmethioninamine. S-Adenosyl-L-methionine + H+ <=> S-Adenosylmethioninamine + CO2 (R00178, EC 4.1.1.50). Catalysed by S-adenosylmethionine decarboxylase: speD (QVH39_03720).
(4) S-Adenosylmethioninamine + Putrescine => Spermidine. S-Adenosylmethioninamine + Putrescine <=> 5'-Methylthioadenosine + Spermidine (R01920, EC 2.5.1.16). Catalysed by spermidine synthase: speE (QVH39_03725).

Proline biosynthesis, glutamate => proline (module M00015, complete in this genome):
(1) L-Glutamate => L-Glutamyl 5-phosphate. ATP + L-Glutamate <=> ADP + L-Glutamyl 5-phosphate (R00239, EC 2.7.2.11). Catalysed by glutamate 5-kinase: proB (QVH39_04345).
(2) L-Glutamyl 5-phosphate => L-Glutamate 5-semialdehyde. L-Glutamate 5-semialdehyde + Orthophosphate + NADP+ <=> L-Glutamyl 5-phosphate + NADPH + H+ (R03313, EC 1.2.1.41). Catalysed by glutamate-5-semialdehyde dehydrogenase: proA (QVH39_04350).
(3) L-Glutamate 5-semialdehyde <=> (S)-1-Pyrroline-5-carboxylate. L-Glutamate 5-semialdehyde <=> (S)-1-Pyrroline-5-carboxylate + H2O (R03314). Non-enzymatic.
(4) (S)-1-Pyrroline-5-carboxylate <=> L-Proline. L-Proline + NADP+ <=> (S)-1-Pyrroline-5-carboxylate + NADPH + H+ (R01251, EC 1.5.1.2). Catalysed by pyrroline-5-carboxylate reductase: proC (QVH39_04610).

Proline degradation, proline => glutamate (module M00970, complete in this genome):
(1) L-Proline => (S)-1-Pyrroline-5-carboxylate. L-Proline + Quinone <=> (S)-1-Pyrroline-5-carboxylate + Hydroquinone (R01253, EC 1.5.5.2). Catalysed by RHH-type transcriptional regulator, proline utilization regulon repressor / proline dehydrogenase / delta 1-pyrroline-5-carboxylate dehydrogenase: putA (QVH39_08325).
(2) (S)-1-Pyrroline-5-carboxylate <=> L-Glutamate 5-semialdehyde. L-Glutamate 5-semialdehyde <=> (S)-1-Pyrroline-5-carboxylate + H2O (R03314). Non-enzymatic.
(3) L-Glutamate 5-semialdehyde => L-Glutamate. L-Glutamate 5-semialdehyde + NADP+ + H2O <=> L-Glutamate + NADPH + H+ (R13148, EC 1.2.1.88). Catalysed by RHH-type transcriptional regulator, proline utilization regulon repressor / proline dehydrogenase / delta 1-pyrroline-5-carboxylate dehydrogenase: putA.

Further reactions:
- N4-Acetylaminobutanal => 4-Acetamidobutanoate. N4-Acetylaminobutanal + NAD+ + H2O <=> 4-Acetamidobutanoate + NADH + H+ (R05050, EC 1.2.1.3). Catalysed by aldehyde dehydrogenase (NAD+): QVH39_02780.
- (S)-1-Pyrroline-5-carboxylate <=> L-Proline. L-Proline + NAD+ <=> (S)-1-Pyrroline-5-carboxylate + NADH + H+ (R01248, EC 1.5.1.2). Catalysed by pyrroline-5-carboxylate reductase: proC.
- L-Ornithine => Putrescine. L-Ornithine <=> Putrescine + CO2 (R00670, EC 4.1.1.17). Catalysed by ornithine decarboxylase: QVH39_19405, speF (QVH39_06250).
- 4-Aminobutyraldehyde => 4-Aminobutanoate. 4-Aminobutyraldehyde + NADP+ + H2O <=> 4-Aminobutanoate + NADPH + H+ (R01986, EC 1.2.1.3). Catalysed by aldehyde dehydrogenase (NAD+): QVH39_02780.
- 4-Aminobutyraldehyde => 4-Aminobutanoate. 4-Aminobutyraldehyde + NAD+ + H2O <=> 4-Aminobutanoate + NADH + H+ (R02549, EC 1.2.1.19, 1.2.1.3). Catalysed by aldehyde dehydrogenase (NAD+): QVH39_02780; aminobutyraldehyde dehydrogenase: patD (QVH39_12470).
- Putrescine => N-Acetylputrescine. Acetyl-CoA + Putrescine <=> CoA + N-Acetylputrescine (R01154, EC 2.3.1.57). Catalysed by diamine N-acetyltransferase: speG (QVH39_10440).
- Putrescine => 4-Aminobutyraldehyde. Putrescine + 2-Oxoglutarate <=> 4-Aminobutyraldehyde + L-Glutamate (R01155, EC 2.6.1.82). Catalysed by putrescine aminotransferase: ygjG (QVH39_20095).
- Creatinine => N-Methylhydantoin. Creatinine + H2O <=> N-Methylhydantoin + Ammonia (R02922, EC 3.5.4.21). Catalysed by cytosine/creatinine deaminase: QVH39_21435.
- L-Glutamate 5-semialdehyde => L-Glutamate. L-Glutamate 5-semialdehyde + NAD+ + H2O <=> L-Glutamate + NADH + H+ (R00245, EC 1.2.1.88). Catalysed by RHH-type transcriptional regulator, proline utilization regulon repressor / proline dehydrogenase / delta 1-pyrroline-5-carboxylate dehydrogenase: putA.
- (S)-1-Pyrroline-5-carboxylate => L-Glutamate. (S)-1-Pyrroline-5-carboxylate + NAD+ + 2 H2O <=> L-Glutamate + NADH + H+ (R00707, EC 1.2.1.88). Catalysed by RHH-type transcriptional regulator, proline utilization regulon repressor / proline dehydrogenase / delta 1-pyrroline-5-carboxylate dehydrogenase: putA.
- L-1-Pyrroline-3-hydroxy-5-carboxylate => Hydroxyproline. Hydroxyproline + NAD+ <=> L-1-Pyrroline-3-hydroxy-5-carboxylate + NADH + H+ (R03291, EC 1.5.1.2). Catalysed by pyrroline-5-carboxylate reductase: proC.
- L-1-Pyrroline-3-hydroxy-5-carboxylate => Hydroxyproline. Hydroxyproline + NADP+ <=> L-1-Pyrroline-3-hydroxy-5-carboxylate + NADPH + H+ (R03293, EC 1.5.1.2). Catalysed by pyrroline-5-carboxylate reductase: proC.
- L-4-Hydroxyglutamate semialdehyde => L-erythro-4-Hydroxyglutamate. L-erythro-4-Hydroxyglutamate + NADH + H+ <=> L-4-Hydroxyglutamate semialdehyde + NAD+ + H2O (R05051, EC 1.2.1.88). Catalysed by RHH-type transcriptional regulator, proline utilization regulon repressor / proline dehydrogenase / delta 1-pyrroline-5-carboxylate dehydrogenase: putA.
- L-erythro-4-Hydroxyglutamate => (4R)-4-Hydroxy-2-oxoglutarate. L-erythro-4-Hydroxyglutamate + 2-Oxoglutarate <=> (4R)-4-Hydroxy-2-oxoglutarate + L-Glutamate (R05052, EC 2.6.1.1). Catalysed by aspartate aminotransferase: aspC (QVH39_07590).
- L-1-Pyrroline-3-hydroxy-5-carboxylate => L-erythro-4-Hydroxyglutamate. L-1-Pyrroline-3-hydroxy-5-carboxylate + NAD+ + 2 H2O <=> L-erythro-4-Hydroxyglutamate + NADH + H+ (R04444, EC 1.2.1.88). Catalysed by RHH-type transcriptional regulator, proline utilization regulon repressor / proline dehydrogenase / delta 1-pyrroline-5-carboxylate dehydrogenase: putA.
- L-1-Pyrroline-3-hydroxy-5-carboxylate => L-erythro-4-Hydroxyglutamate. L-1-Pyrroline-3-hydroxy-5-carboxylate + NADP+ + 2 H2O <=> L-erythro-4-Hydroxyglutamate + NADPH + H+ (R04445, EC 1.2.1.88). Catalysed by RHH-type transcriptional regulator, proline utilization regulon repressor / proline dehydrogenase / delta 1-pyrroline-5-carboxylate dehydrogenase: putA.

Compounds on the reference map, across all species:
Peptide; S-Adenosyl-L-methionine; Pyruvate; L-Glutamate; Glyoxylate; L-Arginine; L-Ornithine; Urea; Putrescine; L-Proline; Agmatine; Sarcosine; p-Coumaroyl-CoA; Creatine; Spermidine; 4-Aminobutanoate; Feruloyl-CoA; 5-Aminopentanoate; N-Carbamoylputrescine; L-Aspartate 4-semialdehyde; Nitric oxide; 4-Aminobutyraldehyde; Guanidinoacetate; Spermine; D-Proline; Creatinine; Homocarnosine; 1,3-Diaminopropane; 4-Guanidinobutanoate; N-Carbamoylsarcosine; 5-Amino-2-oxopentanoic acid; S-Adenosylmethioninamine; Hydroxyproline; L-Glutamate 5-semialdehyde; N-Acetyl-L-glutamate 5-semialdehyde; Nopaline; Phosphocreatine; N-Methylhydantoin; 4-Guanidinobutanal; N-Acetylputrescine; 4-Acetamidobutanoate; 4-Guanidinobutanamide; Phosphoguanidinoacetate; L-Glutamyl 5-phosphate; N2-Succinyl-L-arginine; Norspermidine; N2-Succinyl-L-ornithine; 1-Pyrroline-2-carboxylate; 5-Guanidino-2-oxopentanoate; (S)-1-Pyrroline-5-carboxylate; Octopine; L-1-Pyrroline-3-hydroxy-5-carboxylate; trans-3-Hydroxy-L-proline; N-Succinyl-L-glutamate; N-Succinyl-L-glutamate 5-semialdehyde; N(omega)-Hydroxyarginine; N4-Acetylaminobutanal; L-4-Hydroxyglutamate semialdehyde; L-Arginine phosphate; (4R)-4-Hydroxy-2-oxoglutarate; L-erythro-4-Hydroxyglutamate; Feruloylputrescine; gamma-L-Glutamylputrescine; gamma-Glutamyl-gamma-aminobutyraldehyde; 4-(L-gamma-Glutamylamino)butanoate; Carboxyspermidine; Carboxynorspermidine; p-Coumaroylputrescine; cis-3-Hydroxy-L-proline

Modules complete in this genome:
- Polyamine biosynthesis, arginine => agmatine => putrescine => spermidine (M00133)
- GABA biosynthesis, prokaryotes, putrescine => GABA (M00136)
- Proline biosynthesis, glutamate => proline (M00015)
- Arginine succinyltransferase pathway, arginine => glutamate (M00879)
- Proline degradation, proline => glutamate (M00970)

Related pathways:
- Citrate cycle (TCA cycle); Arginine biosynthesis; Alanine, aspartate and glutamate metabolism; Glycine, serine and threonine metabolism; Cysteine and methionine metabolism; Lysine degradation; beta-Alanine metabolism; D-Amino acid metabolism; Glutathione metabolism; Glyoxylate and dicarboxylate metabolism; Butanoate metabolism; Pantothenate and CoA biosynthesis
